# Circadian rhythm - plant - Castanea sativa (European chestnut)
KEGG pathway csaa04712
Organism: Castanea sativa (European chestnut) (Eukaryotes > Plants > Eudicots > Beech family)
Genes are placed on KEGG's reference pathway by orthology. The organism may not use every step.
Only part of this genome's gene assignments is listed here.
Class: Organismal Systems > Environmental adaptation

## Interactions and regulation (reference wiring, genes placed by orthology)
  Key: -> activation, -| inhibition, => induced expression, =| repressed expression, --- binding, -+- dissociation, ..> indirect effect, -/- lost interaction, ... state change.
  142624452 [PHYB] ... 142624452 [PHYB]
  142624452 [PHYB] => 142640728 [LHY]
  142640728 [LHY] =| 142631657 [TOC1]; 142623925 [TCP21]
  142631657 [TOC1] -| 142623925 [TCP21]
  142631657 [TOC1] =| 142607313 [GI]
  142619774 [PRR5] =| 142640728 [LHY]
  142627668 [PHYA] ... 142627668 [PHYA]
  142613054 [CRY1]/142624539 [CRY2] -| 142619182 [RFWD2]/142633403 [RFWD2]/142640755 [RFWD2]; the complex of 142619182 [RFWD2]/142633403 [RFWD2]/142640755 [RFWD2] + 142615838 [SPA1_2]/142618696 [SPA1_2]/142639114 [SPA3_4]
  the complex of 142619182 [RFWD2]/142633403 [RFWD2]/142640755 [RFWD2] + 142615838 [SPA1_2]/142618696 [SPA1_2]/142639114 [SPA3_4] -| 142622256 [HY5] (ubiquitination)
  142619182 [RFWD2]/142633403 [RFWD2]/142640755 [RFWD2] -| 142607313 [GI] (ubiquitination)
  142607313 [GI] -> the complex of 142629926 [FKF1] + 142607313 [GI]; the complex of 142617424 [ZTL] + 142607313 [GI]
  the complex of 142617424 [ZTL] + 142607313 [GI] -| 142631657 [TOC1] (ubiquitination)

## Genes
  142622313: chalcone synthase [K00660; EC 2.3.1.74]
  142626082: chalcone synthase 1 [K00660; EC 2.3.1.74]
  142613193: casein kinase II subunit beta-1-like isoform X1 [K03115]
  142615776: putative casein kinase II subunit beta-4 isoform X1 [K03115]
  142619182: WD repeat-containing protein RUP2-like [K10143; EC 2.3.2.27]
  142633403: E3 ubiquitin-protein ligase COP1-like isoform X1 [K10143; EC 2.3.2.27]
  142640755: E3 ubiquitin-protein ligase COP1 [K10143; EC 2.3.2.27]
  142617424: adagio protein 1 [K12115]
  142629926: adagio protein 3 [K12116]
  142613054: cryptochrome 1 [K12118]
  142624539: cryptochrome 2 [K12119]
  142627668: phytochrome A [K12120]
  142624452: phytochrome B [K12121]
  142607313: GIGANTEA [K12124]
  142631657: pseudo-response regulator 1 [K12127]
  142619774: two-component response regulator-like APRR5 isoform X1 [K12130]
  142640728: MYB-related transcription factor LHY [K12133]
  142623925: transcription factor TCP21 (protein CCA1 HIKING EXPEDITION) [K16221]
  142608113: protein FLOWERING LOCUS T [K16223]
  142615838: protein SUPPRESSOR OF PHYA-105 1 isoform X1 [K16240]
  142618696: protein SPA1-RELATED 2 [K16240]
  142622256: transcription factor HY5 [K16241]
  142639114: protein SPA1-RELATED 3 isoform X1 [K26557]
